Glycine biosynthesis in Natronorubrum sulfidifaciens JCM 14089

Class: Amino-acid biosynthesis. Proteins placed by automatic annotation (unreviewed entries).

Sub-pathway: glycine from L-serine
Step 1 of 1: glycine hydroxymethyltransferase (EC 2.1.2.1). Genes: glyA (C495_14202, L9VZJ5)
  (6R)-5,10-methylene-5,6,7,8-tetrahydrofolate + glycine + H2O = (6S)-5,6,7,8-tetrahydrofolate + L-serine [RHEA:15481]
